A KEGG organism pathway
Organism: Candidatus Enterococcus mangumiae DIV1094 (Prokaryotes > Bacteria > Bacilli > Lactobacillales)
Genes are placed on KEGG's reference pathway by orthology. The organism may not use every step.
Only part of this genome's gene assignments is listed here.

Reactions
* D-Glucose 1-phosphate <=> UDP-glucose. UTP + D-Glucose 1-phosphate <=> Diphosphate + UDP-glucose (R00289, EC 2.7.7.9). Catalysed by UTP--glucose-1-phosphate uridylyltransferase: DOK79_001918.

Name of this pathway: Galactose metabolism - Candidatus Enterococcus mangumiae DIV1094
KEGG pathway emd00052
Class: Metabolism > Carbohydrate metabolism
